# Glutathione metabolism - Fusarium vanettenii
KEGG pathway nhe00480
Organism: Fusarium vanettenii (Eukaryotes > Fungi > Ascomycetes > Sordariomycetes)
Projected from a reference pathway through KEGG orthologs, so not all of it need apply to this organism.
Class: Metabolism > Metabolism of other amino acids

## Glutathione biosynthesis, glutamate => glutathione (module M00118, complete in this genome)
Step 1: L-Glutamate => gamma-L-Glutamyl-L-cysteine. ATP + L-Glutamate + L-Cysteine <=> ADP + Orthophosphate + gamma-L-Glutamyl-L-cysteine (R00894, EC 6.3.2.2). Catalysed by glutamate---cysteine ligase catalytic subunit: NECHADRAFT_80283; glutamate---cysteine ligase regulatory subunit: NECHADRAFT_40997.
Step 2: gamma-L-Glutamyl-L-cysteine => Glutathione. ATP + gamma-L-Glutamyl-L-cysteine + Glycine <=> ADP + Orthophosphate + Glutathione (R00497, EC 6.3.2.3). Catalysed by glutathione synthase: NECHADRAFT_68613.

## Further reactions
- 5-Oxoproline => L-Glutamate. ATP + 5-Oxoproline + 2 H2O <=> ADP + Orthophosphate + L-Glutamate (R00251, EC 3.5.2.9). Catalysed by 5-oxoprolinase (ATP-hydrolysing): NECHADRAFT_48151, NECHADRAFT_54297, NECHADRAFT_72144, NECHADRAFT_73247, NECHADRAFT_80434, NECHADRAFT_97841.
- NADPH + Glutathione disulfide => NADP+ + Glutathione. 2 Glutathione + NADP+ <=> Glutathione disulfide + NADPH + H+ (R00115, EC 1.8.1.7). Catalysed by glutathione reductase (NADPH): NECHADRAFT_92562.
- Glutathione => Cys-Gly + L-Glutamate. Glutathione + H2O <=> Cys-Gly + L-Glutamate (R00494, EC 3.4.19.13). Catalysed by gamma-glutamyltranspeptidase / glutathione hydrolase: NECHADRAFT_47582, NECHADRAFT_55495, NECHADRAFT_93304, NECHADRAFT_96628.
- Cys-Gly => Glycine + L-Cysteine. Cys-Gly + H2O <=> L-Cysteine + Glycine (R00899, EC 3.4.13.-). Catalysed by Cys-Gly metallodipeptidase DUG1: NECHADRAFT_61061, NECHADRAFT_98447.
- Glutathione + L-Amino acid => (5-L-Glutamyl)-L-amino acid + Cys-Gly. Glutathione + L-Amino acid <=> Cys-Gly + (5-L-Glutamyl)-L-amino acid (R01262, EC 2.3.2.2). Catalysed by gamma-glutamyltranspeptidase / glutathione hydrolase: NECHADRAFT_47582, NECHADRAFT_55495, NECHADRAFT_93304, NECHADRAFT_96628.
- RX + Glutathione => R-S-Glutathione. RX + Glutathione <=> Halide + R-S-Glutathione (R03522, EC 2.5.1.18). Catalysed by glutathione S-transferase: NECHADRAFT_105195, NECHADRAFT_33795, NECHADRAFT_40697, NECHADRAFT_43145, NECHADRAFT_47843, NECHADRAFT_50171, NECHADRAFT_50561, NECHADRAFT_50902, NECHADRAFT_51795, NECHADRAFT_54515, NECHADRAFT_56600, NECHADRAFT_62085, NECHADRAFT_69758, NECHADRAFT_73170, NECHADRAFT_74474, NECHADRAFT_82526, NECHADRAFT_85252, NECHADRAFT_87470, NECHADRAFT_90504, NECHADRAFT_90907, NECHADRAFT_97507.
- R-S-Glutathione => R-S-Cysteinylglycine + L-Glutamate. R-S-Glutathione + H2O <=> R-S-Cysteinylglycine + L-Glutamate (R03916, EC 2.3.2.2). Catalysed by gamma-glutamyltranspeptidase / glutathione hydrolase: NECHADRAFT_47582, NECHADRAFT_55495, NECHADRAFT_93304, NECHADRAFT_96628.
- R-S-Cysteinylglycine => S-Substituted L-cysteine + Glycine. R-S-Cysteinylglycine + H2O <=> S-Substituted L-cysteine + Glycine (R04951, EC 3.4.13.-). Catalysed by Cys-Gly metallodipeptidase DUG1: NECHADRAFT_61061, NECHADRAFT_98447.
- Glutathione <=> Cys-Gly + 5-Oxoproline (R11861, EC 4.3.2.7). Catalysed by glutathione-specific gamma-glutamylcyclotransferase: NECHADRAFT_74950.
- Glutathione => Glutathione disulfide. 2 Glutathione + ROOH <=> Glutathione disulfide + H2O + ROH (R12578, EC 1.11.1.27). Catalysed by glutaredoxin/glutathione-dependent peroxiredoxin: NECHADRAFT_71531.
- Tryparedoxin => Tryparedoxin disulfide. 2'-Deoxyribonucleoside diphosphate + Tryparedoxin disulfide + H2O <=> Ribonucleoside diphosphate + Tryparedoxin (R08363, EC 1.17.4.1). Catalysed by ribonucleoside-diphosphate reductase subunit M1: NECHADRAFT_78814; ribonucleoside-diphosphate reductase subunit M2: NECHADRAFT_95629.
- Trypanothione => Trypanothione disulfide. 2'-Deoxyribonucleoside diphosphate + Trypanothione disulfide + H2O <=> Ribonucleoside diphosphate + Trypanothione (R08364, EC 1.17.4.1). Catalysed by ribonucleoside-diphosphate reductase subunit M1: NECHADRAFT_78814; ribonucleoside-diphosphate reductase subunit M2: NECHADRAFT_95629.
- NADP+ => NADPH. Isocitrate + NADP+ <=> 2-Oxoglutarate + CO2 + NADPH + H+ (R00267, EC 1.1.1.42). Catalysed by isocitrate dehydrogenase: NECHADRAFT_100651.
- NADP+ => NADPH. 6-Phospho-D-gluconate + NADP+ <=> D-Ribulose 5-phosphate + CO2 + NADPH + H+ (R01528, EC 1.1.1.44). Catalysed by 6-phosphogluconate dehydrogenase: NECHADRAFT_90010.
- NADP+ => NADPH. beta-D-Glucose 6-phosphate + NADP+ <=> D-Glucono-1,5-lactone 6-phosphate + NADPH + H+ (R02736, EC 1.1.1.363, 1.1.1.49). Catalysed by glucose-6-phosphate 1-dehydrogenase: NECHADRAFT_31997.
- L-Ornithine => Putrescine. L-Ornithine <=> Putrescine + CO2 (R00670, EC 4.1.1.17). Catalysed by ornithine decarboxylase: NECHADRAFT_63797.
- Putrescine => Spermidine. S-Adenosylmethioninamine + Putrescine <=> 5'-Methylthioadenosine + Spermidine (R01920, EC 2.5.1.16). Catalysed by spermidine synthase: NECHADRAFT_40897.
- Cadaverine => Aminopropylcadaverine. S-Adenosylmethioninamine + Cadaverine <=> 5'-Methylthioadenosine + Aminopropylcadaverine (R08359, EC 2.5.1.16). Catalysed by spermidine synthase: NECHADRAFT_40897.

## Compounds on the reference map, across all species
NADPH; NADP+; Acetyl-CoA; L-Glutamate; Glycine; Glutathione; Ascorbate; L-Ornithine; L-Cysteine; Glutathione disulfide; Putrescine; L-Amino acid; Spermidine; gamma-L-Glutamyl-L-cysteine; Spermine; RX; Cys-Gly; Cadaverine; 5-Oxoproline; Trypanothione; R-S-Glutathione; Trypanothione disulfide; Bis-gamma-glutamylcystine; (5-L-Glutamyl)-L-amino acid; Dehydroascorbate; S-Substituted L-cysteine; S-Substituted N-acetyl-L-cysteine; R-S-Cysteinylglycine; Glutathionylspermidine; Glutathionylspermine; Bis(glutathionyl)spermine; Bis(glutathionyl)spermine disulfide; Aminopropylcadaverine; Glutathionylaminopropylcadaverine; Homotrypanothione; Homotrypanothione disulfide; Tryparedoxin; Tryparedoxin disulfide

## Modules complete in this genome
- Glutathione biosynthesis, glutamate => glutathione (M00118)

## Related pathways
- Arginine biosynthesis; Alanine, aspartate and glutamate metabolism; Cysteine and methionine metabolism; Taurine and hypotaurine metabolism; Cyanoamino acid metabolism
